Cytoskeleton organisation > microfilament network > actin organisation > regulator protein (CAP1)
Setaria italica, MapMan bin assignment (PLAZA 5.0)

Identifier: 20.2.3.2
Parent bin: Cytoskeleton organisation > microfilament network > actin organisation

Genes assigned to this bin (2):
- Seita.9G112300
- Seita.6G167800
